Lysine biosynthesis in Archaeoglobus fulgidus DSM 4304

Genome GCF_000008665.1 (Euryarchaeota); 8 of 12 orthologous groups present.

- MetL1, Aspartate kinase (COG0527; EC 2.7.2.4): AF_RS03555 (WP_010878203.1, 462 aa)
- Asd, Aspartate-semialdehyde dehydrogenase (COG0136; EC 1.2.1.11): AF_RS07590 (WP_010879003.1, 343 aa)
- DapA, 4-hydroxy-tetrahydrodipicolinate synthase (COG0329; EC 4.3.3.7): AF_RS04615 (WP_010878410.1, 289 aa)
- DapB, 4-hydroxy-tetrahydrodipicolinate reductase (COG0289; EC 1.17.1.8): AF_RS04610 (WP_010878409.1, 257 aa)
- DapF, Diaminopimelate epimerase (COG0253; EC 5.1.1.7): AF_RS03785 (WP_010878250.1, 280 aa)
- LysA, Diaminopimelate decarboxylase (COG0019; EC 4.1.1.20): AF_RS04055 (WP_010878303.1, 419 aa)
- LysX, LysW-2-aminoadipate ligase (COG0189; EC 6.3.2.43): AF_RS11605 (WP_010879792.1, 286 aa)
- Saccharopine reductase, EC 1.5.1.10 (COG1748): AF_RS08000 (WP_010879085.1, 408 aa)
Not found in this genome: DapD (COG2171), AbgB (COG1473), ARO8 (COG1167), Lys2b (COG3320)
